Protein modification > phosphorylation > STE protein kinase superfamily > protein kinase (MAPKK)
Digitaria exilis, MapMan bin assignment (PLAZA 5.0)

Identifier: 18.4.2.1
Parent bin: Protein modification > phosphorylation > STE protein kinase superfamily

Genes assigned to this bin (10):
Dexi1A01G0026340 Dexi3A01G0009070 Dexi4A01G0006630 Dexi4B01G0006970 Dexi5A01G0025500 Dexi5B01G0025760 Dexi9A01G0011270 Dexi9A01G0011290 Dexi9B01G0010820 Dexi9B01G0010840
